5-methoxycarbonylmethyl-2-thiouridine-tRNA biosynthesis in Setaria italica

Class: tRNA modification. Proteins placed by automatic annotation (unreviewed entries).

Other members. Genes: SETIT_008390mg (K3Y2G6), NCS6 (K3Z0A8), LOC101774702 (K3Z616), LOC101780466 (K3ZYD4), LOC101763499 (K4A4W5), LOC101779867 (K4ABA8), LOC101764305 (K4ABE7), LOC101753802 (K4ALI6), A0A097PMR8
